Urate degradation in Kushneria marisflavi

Class: Purine metabolism. Proteins placed by automatic annotation (unreviewed entries).

Sub-pathway: (S)-allantoin from urate
Step 3 of 3: 2-oxo-4-hydroxy-4-carboxy-5-ureidoimidazoline decarboxylase (EC 4.1.1.97). Genes: B9H00_05550 (A0A240UU88)
  5-hydroxy-2-oxo-4-ureido-2,5-dihydro-1H-imidazole-5-carboxylate + H(+) = (S)-allantoin + CO2 [RHEA:26301]
